Pathway: Novobiocin biosynthesis - Baumannia cicadellinicola Hc (Homalodisca coagulata)
KEGG pathway bci00401
Organism: Baumannia cicadellinicola Hc (Homalodisca coagulata) (Prokaryotes > Bacteria > other Gammaproteobacteria > Palibaumannia)
Projected from a reference pathway through KEGG orthologs, so not all of it need apply to this organism.
Class: Metabolism > Biosynthesis of other secondary metabolites

[Reactions]
* L-Tyrosine <=> 3-(4-Hydroxyphenyl)pyruvate. L-Tyrosine + 2-Oxoglutarate <=> 3-(4-Hydroxyphenyl)pyruvate + L-Glutamate (R00734, EC 2.6.1.1, 2.6.1.9). Catalysed by aspartate aminotransferase: aspC (BCI_0407); histidinol-phosphate aminotransferase: hisC (BCI_0403).
